EMBL GEMs Rheinheimera nanhaiensis E407 8: Alternate Carbon Metabolism
Organism: Rheinheimera nanhaiensis E407 8
66 reactions and 53 genes.
The model file names no subsystems; reactions are grouped by the subsystem or pathway that their identifiers have in BiGG, VMH, KEGG or MetaCyc, so a group may be only a fragment of its pathway.

1. Arabinose-5-phosphate isomerase (A5PISO), EC 5.3.1.13
   D-Ribulose 5-phosphate ⇌ D-Arabinose 5-phosphate  (cytosol)
   Genes: WP_008220890.1

2. Acetate-CoA ligase (ADP-forming) (ACCOAL), EC 6.2.1.13
   ATP + CoA + Propionate (n-C3:0) → ADP + Phosphate + Propanoyl-CoA  (cytosol)
   Genes: WP_008223062.1

3. 2-methylcitrate synthase (MCITS), EC 2.3.3.5
   H2O + Oxaloacetate + Propanoyl-CoA → 2-Methylcitrate + CoA + H+  (cytosol)
   Genes: WP_008223024.1

4. 2-methylcitrate dehydratase (MCITD), EC 4.2.1.79
   2-Methylcitrate → Cis-2-Methylaconitate + H2O  (cytosol)

5. 2-methylisocitrate dehydratase (MICITDr), EC 4.2.1.99
   Cis-2-Methylaconitate + H2O ⇌ Methylisocitrate  (cytosol)
   Genes: WP_008217592.1 or WP_008222048.1 or WP_008223022.1

6. Methylisocitrate lyase (MCITL2), EC 4.1.3.30
   Methylisocitrate ⇌ Pyruvate + Succinate  (cytosol)
   Genes: WP_008223026.1

7. 3-oxoacid CoA-transferase (Succinyl-CoA: 3-methylbutanoate) (OCOAT2r)
   Succinyl-CoA + 3-Methylbutanoic acid ⇌ Succinate + Isovaleryl-CoA  (cytosol)

8. 4-methyl-2-oxopentaoate dehydrogenase (ferredoxin) (VOR1b)
   4-Methyl-2-oxopentanoate + CoA + Ferredoxin (oxidized form 4:2) ⇌ CO2 + H+ + Isovaleryl-CoA + Ferredoxin (reduced form 4:2)  (cytosol)

9. Butyraldehyde:ferredoxin oxidoreductase (BUTAFDOR)
   Butanal + H2O + Ferredoxin (oxidized form 4:2) ⇌ Butyrate (n-C4:0) + 3 H+ + Ferredoxin (reduced form 4:2)  (cytosol)

10. 3-methyl-2-oxopentanoate dehydrogenase (ferredoxin) (VOR3b)
   (S)-3-Methyl-2-oxopentanoate + CoA + Ferredoxin (oxidized form 4:2) ⇌ CO2 + H+ + 2-Methylbutanoyl-CoA + Ferredoxin (reduced form 4:2)  (cytosol)

11. N-acetylmuramate 6-phosphate hydrolase (ACM6PH), EC 4.2.1.126
   N-acetylmuramate 6-phosphate + H2O → N-Acetyl-D-glucosamine 6-phosphate + D-Lactate  (cytosol)
   Genes: WP_008219777.1

12. N-acetylglucosamine-6-phosphate deacetylase (AGDC), EC 3.5.1.25
   N-Acetyl-D-glucosamine 6-phosphate + H2O → Acetate + D-Glucosamine 6-phosphate  (cytosol)
   Genes: WP_040551786.1

13. Alcohol dehydrogenase (glycerol) (ALCD19), EC 1.1.1.72
   D-Glyceraldehyde + H+ + NADH ⇌ Glycerol + NAD+  (cytosol)
   Genes: WP_040551545.1

14. Glycerol kinase (GLYK), EC 2.7.1.30
   ATP + Glycerol → ADP + Glycerol 3-phosphate + H+  (cytosol)
   Genes: WP_008218585.1

15. Glycerol-3-phosphate dehydrogenase (NADP) (G3PD2), EC 1.1.1.94
   Glycerol 3-phosphate + NADP+ ⇌ Dihydroxyacetone phosphate + H+ + NADPH  (cytosol)
   Genes: WP_008217801.1

16. Alkaline phosphatase (ALKP), EC 3.1.3.2
   Dihydroxyacetone phosphate + H2O → Dihydroxyacetone + Phosphate  (cytosol)
   Genes: WP_008218070.1

17. Aldehyde dehydrogenase (phenylacetaldehyde, NAD) (ALDD19xr), EC 1.2.1.5
   H2O + NAD+ + Phenylacetaldehyde ⇌ 2 H+ + NADH + Phenylacetic acid  (cytosol)
   Genes: WP_008218286.1

18. Phenylacetate-CoA ligase (PACCOAL), EC 6.2.1.30
   ATP + CoA + Phenylacetic acid → AMP + Phenylacetyl-CoA + Diphosphate  (cytosol)
   Genes: WP_008223479.1

19. Ring 1,2-phenylacetyl-CoA epoxidase (NADPH) (PACCOAE)
   H+ + NADPH + O2 + Phenylacetyl-CoA → H2O + NADP+ + Ring 1,2-epoxyphenylacetyl-CoA  (cytosol)

20. Ring 1,2-epoxyphenylacetyl-CoA isomerase (oxepin-CoA forming) (REPHACCOAI)
   Ring 1,2-epoxyphenylacetyl-CoA ⇌ 2-oxepin-2(3H)-ylideneacetyl-CoA  (cytosol)
   Genes: WP_008223767.1

21. Oxepin-CoA hydrolase/ 3-oxo-5,6-dehydrosuberyl-CoA semialdehyde dehydrogenase (NADP+) (OXCOAHDH)
   2-oxepin-2(3H)-ylideneacetyl-CoA + 2 H2O + NADP+ → 3-oxo-5,6-dehydrosuberyl-CoA + 2 H+ + NADPH  (cytosol)

22. 3-oxo-5,6-dehydrosuberyl-CoA thiolase (OXDHCOAT), EC 2.3.1.223
   3-oxo-5,6-dehydrosuberyl-CoA + CoA → 2,3-dehydroadipyl-CoA + Acetyl-CoA  (cytosol)

23. 2,3-dehydroadipyl-CoA hydratase (DHACOAH), EC 4.2.1.17
   2,3-dehydroadipyl-CoA + H2O ⇌ (3S)-3-Hydroxyadipyl-CoA  (cytosol)
   Genes: WP_008218161.1 or WP_008222314.1 or WP_008223424.1

24. 3-hydroxyadipyl-CoA dehydrogenase (NAD+) (HADPCOADH3), EC 1.1.1.35
   (3S)-3-Hydroxyadipyl-CoA + NAD+ ⇌ H+ + NADH + 3-Oxoadipyl-CoA  (cytosol)

25. Aldehyde dehydrogenase (butanal, NAD) (ALDD4)
   Butanal + H2O + NAD+ → Butyrate (n-C4:0) + 2 H+ + NADH  (cytosol)
   Genes: WP_008218286.1

26. Allantoate amidohydrolase (ALLTAMH), EC 3.5.3.9
   Allantoate + 2 H+ + 2 H2O → CO2 + 2 Ammonium + (-)-Ureidoglycolate  (cytosol)
   Genes: WP_008218992.1

27. L-fucose isomerase (ARABDI), EC 5.3.1.3
   D Arabinose ⇌ D-Ribulose  (cytosol)
   Genes: WP_008223299.1

28. 3,5-cyclic-nucleotide phosphodiesterase (CDGUNPD)
   H2O + Cyclic diguanosine monophosphate → H+ + 5-Phosphoguanylyl(3->5)guanosine  (cytosol)
   Genes: WP_008217681.1 or WP_008219125.1 or WP_008219274.1 or WP_008220236.1 or WP_008220542.1 or WP_008221179.1 or WP_008222790.1 or WP_008223416.1 or WP_008223437.1

29. 2,4-dihydroxyhept-2-ene-1,7-dioic acid aldolase (DHEDAA), EC 4.1.2.52
   2,4-Dihydroxyhept-2-enedioate → Pyruvate + Succinic semialdehyde  (cytosol)

30. Fatty acid oxidation (Butanoyl-CoA ) (FAO4)
   Butanoyl-CoA + FAD + H2O + NAD+ → Acetoacetyl-CoA + FADH2 + H+ + NADH  (cytosol)
   Genes: WP_008221780.1 and WP_008222314.1

31. Fructose-1-phosphate kinase (FRUK), EC 2.7.1.56
   ATP + D-Fructose 1-phosphate → ADP + D-Fructose 1,6-bisphosphate + H+  (cytosol)

32. A-galactosidase (melibiose) (GALS3), EC 3.2.1.22
   H2O + Melibiose → D-Galactose + D-Glucose  (cytosol)
   Genes: WP_008220825.1

33. Galactokinase (GALKr), EC 2.7.1.6
   ATP + D-Galactose ⇌ ADP + Alpha-D-Galactose 1-phosphate + H+  (cytosol)

34. UDPglucose--hexose-1-phosphate uridylyltransferase (UGLT), EC 2.7.7.12
   Alpha-D-Galactose 1-phosphate + UDPglucose ⇌ D-Glucose 1-phosphate + UDPgalactose  (cytosol)

35. Maltodextrin phosphorylase (maltopentaose) (MLTP1), EC 2.4.1.1
   Maltopentaose + Phosphate ⇌ D-Glucose 1-phosphate + Maltotetraose  (cytosol)
   Genes: WP_008221697.1

36. Maltodextrin phosphorylase (maltohexaose) (MLTP2), EC 2.4.1.1
   Maltohexaose + Phosphate ⇌ D-Glucose 1-phosphate + Maltopentaose  (cytosol)
   Genes: WP_008221697.1

37. Maltodextrin phosphorylase (maltoheptaose) (MLTP3), EC 2.4.1.1
   Maltoheptaose + Phosphate ⇌ D-Glucose 1-phosphate + Maltohexaose  (cytosol)
   Genes: WP_008221697.1

38. Phosphoglucomutase (PGMT), EC 5.4.2.5
   D-Glucose 1-phosphate ⇌ D-Glucose 6-phosphate  (cytosol)
   Genes: WP_008221699.1 or WP_008222480.1

39. Amylomaltase (maltohexaose) (AMALT4), EC 2.4.1.25
   Maltose + Maltohexaose → D-Glucose + Maltoheptaose  (cytosol)
   Genes: WP_008221366.1

40. Maltodextrin glucosidase (maltoheptaose) (MLTG5), EC 3.2.1.20
   H2O + Maltoheptaose → D-Glucose + Maltohexaose  (cytosol)
   Genes: WP_008220825.1

41. Maltodextrin glucosidase (maltohexaose) (MLTG4), EC 3.2.1.20
   H2O + Maltohexaose → D-Glucose + Maltopentaose  (cytosol)
   Genes: WP_008220825.1

42. Amylomaltase (maltopentaose) (AMALT3), EC 2.4.1.25
   Maltose + Maltopentaose → D-Glucose + Maltohexaose  (cytosol)
   Genes: WP_008221366.1

43. Maltodextrin glucosidase (maltopentaose) (MLTG3), EC 3.2.1.74
   H2O + Maltopentaose → D-Glucose + Maltotetraose  (cytosol)
   Genes: WP_008220825.1

44. Amylomaltase (maltotetraose) (AMALT2), EC 2.4.1.25
   Maltose + Maltotetraose → D-Glucose + Maltopentaose  (cytosol)
   Genes: WP_008221366.1

45. Maltodextrin glucosidase (maltotetraose) (MLTG2)
   H2O + Maltotetraose → D-Glucose + Maltotriose  (cytosol)
   Genes: WP_008220825.1

46. Amylomaltase (maltotriose) (AMALT1), EC 2.4.1.25
   Maltose + Maltotriose → D-Glucose + Maltotetraose  (cytosol)
   Genes: WP_008221366.1

47. Maltodextrin glucosidase (maltotriose) (MLTG1), EC 3.2.1.20
   H2O + Maltotriose → D-Glucose + Maltose  (cytosol)
   Genes: WP_008220825.1

48. UDPglucose 4-epimerase (UDPG4E), EC 5.1.3.2
   UDPglucose ⇌ UDPgalactose  (cytosol)
   Genes: WP_008220076.1 or WP_008220440.1

49. Gluconokinase (GNK), EC 2.7.1.12
   ATP + D-Gluconate → 6-Phospho-D-gluconate + ADP + H+  (cytosol)
   Genes: WP_008220375.1

50. Hexokinase (D-fructose:ATP) (HEX7), EC 2.7.1.4
   ATP + D-Fructose → ADP + D-Fructose 6-phosphate + H+  (cytosol)
   Genes: WP_008221452.1

51. Mannose-6-phosphate isomerase (MAN6PI), EC 5.3.1.8
   D-Mannose 6-phosphate ⇌ D-Fructose 6-phosphate  (cytosol)
   Genes: WP_008218653.1

52. Hydroxypyruvate reductase (NADH) (HPYRRx), EC 1.1.1.81
   H+ + Hydroxypyruvate + NADH → (R)-Glycerate + NAD+  (cytosol)
   Genes: WP_008218108.1 or WP_008218979.1 or WP_008221011.1

53. Tartronate semialdehyde reductase (TRSARr), EC 1.1.1.60
   2-Hydroxy-3-oxopropanoate + H+ + NADH ⇌ (R)-Glycerate + NAD+  (cytosol)
   Genes: WP_040551444.1

54. Hydroxypyruvate reductase (NADPH) (HPYRRy), EC 1.1.1.81
   H+ + Hydroxypyruvate + NADPH → (R)-Glycerate + NADP+  (cytosol)
   Genes: WP_008218979.1

55. B-galactosidase (LACZ), EC 3.2.1.23
   H2O + Lactose → D-Galactose + D-Glucose  (cytosol)
   Genes: WP_008218455.1

56. B-galactosidase (LACZpp), EC 3.2.1.23
   H2O + Lactose → D-Galactose + D-Glucose  (periplasm)
   Genes: WP_008218455.1

57. Lactaldehyde dehydrogenase (LCADi), EC 1.2.1.22
   H2O + L-Lactaldehyde + NAD+ → 2 H+ + L-Lactate + NADH  (cytosol)
   Genes: WP_008218286.1

58. Phosphoglycolate phosphatase (PGLYCP), EC 3.1.3.18
   2-Phosphoglycolate + H2O → Glycolate + Phosphate  (cytosol)
   Genes: WP_008220489.1 or WP_008223055.1

59. Glycolate oxidase (GLYCTO4)
   2-Demethylmenaquinone 8 + Glycolate → 2-Demethylmenaquinol 8 + Glyoxylate  (cytosol)

60. Phosphomannomutase (PMANM), EC 5.4.2.8
   D-Mannose 1-phosphate ⇌ D-Mannose 6-phosphate  (cytosol)
   Genes: WP_008220419.1

61. Propanediol dehydratase (PPDD), EC 4.2.1.28
   (S)-Propane-1,2-diol → H2O + Propanal  (cytosol)

62. Phosphopentomutase (PPM), EC 5.4.2, 5.4.2.2, 5.4.2.7
   Alpha-D-Ribose 1-phosphate ⇌ Alpha-D-Ribose 5-phosphate  (cytosol)
   Genes: WP_008223662.1

63. Phosphopentomutase 2 (deoxyribose) (PPM2), EC 5.4.2.7
   2-Deoxy-D-ribose 1-phosphate ⇌ 2-Deoxy-D-ribose 5-phosphate  (cytosol)
   Genes: WP_008223662.1

64. Deoxyribose-phosphate aldolase (DRPA), EC 4.1.2.4
   2-Deoxy-D-ribose 5-phosphate → Acetaldehyde + Glyceraldehyde 3-phosphate  (cytosol)
   Genes: WP_008223501.1

65. Aldehyde dehydrogenase (acetaldehyde, NAD) (ALDD2x), EC 1.2.1.5
   Acetaldehyde + H2O + NAD+ → Acetate + 2 H+ + NADH  (cytosol)
   Genes: WP_008218286.1

66. Trehalose-6-phosphate hydrolase (TRE6PH), EC 3.2.1.93
   H2O + Alpha,alpha'-Trehalose 6-phosphate → D-Glucose 6-phosphate + D-Glucose  (cytosol)
   Genes: WP_008219983.1 or WP_008220743.1

Genes: WP_008220890.1, WP_008223062.1, WP_008219777.1, WP_040551786.1, WP_040551545.1, WP_008218286.1, WP_008218070.1, WP_008218992.1, WP_008221366.1, WP_008223299.1, WP_008217681.1, WP_008219125.1, WP_008219274.1, WP_008220236.1, WP_008220542.1, WP_008221179.1, WP_008222790.1, WP_008223416.1, WP_008223437.1, WP_008218161.1, WP_008222314.1, WP_008223424.1, WP_008223501.1, WP_008221780.1, WP_008217801.1, WP_008220825.1, WP_008218585.1, WP_008220375.1, WP_008221452.1, WP_008218108.1, WP_008218979.1, WP_008221011.1, WP_008218455.1, WP_008218653.1, WP_008223026.1, WP_008223024.1, WP_008217592.1, WP_008222048.1, WP_008223022.1, WP_008221697.1, WP_008223479.1, WP_008220489.1, WP_008223055.1, WP_008221699.1, WP_008222480.1, WP_008220419.1, WP_008223662.1, WP_008223767.1, WP_008219983.1, WP_008220743.1, WP_040551444.1, WP_008220076.1, WP_008220440.1